Glycine and Serine Metabolism in Salinimicrobium catena CGMCC 1 6101
Subsystem of EMBL GEMs Salinimicrobium catena CGMCC 1 6101, a genome-scale metabolic model of Salinimicrobium catena CGMCC 1 6101. It holds 10 reactions and 12 genes.
The model file names no subsystems; reactions are grouped by the subsystem or pathway that their identifiers have in BiGG, VMH, KEGG or MetaCyc, so a group may be only a fragment of its pathway.

reaction | equation | compartment | EC | gene rule | PMID
D-serine dehydrogenase | NADP+ + D-Serine ⇌ 2-Aminomalonate semialdehyde + H+ + NADPH | cytosol | - | WP_093111535.1 | -
L-serine dehydrogenase | NADP+ + L-Serine ⇌ 2-Aminomalonate semialdehyde + H+ + NADPH | cytosol | 1.1.1.276 | WP_093111535.1 or WP_093112459.1 | -
Glycerate kinase | ATP + (R)-Glycerate → D-Glycerate 2-phosphate + ADP + H+ | cytosol | 2.7.1.31 | - | -
Phosphoglycerate dehydrogenase | 3-Phospho-D-glycerate + NAD+ → 3-Phosphohydroxypyruvate + H+ + NADH | cytosol | 1.1.1.95 | WP_093110989.1 or WP_093112744.1 or WP_093113114.1 or WP_093113135.1 | -
Phosphoserine transaminase | 3-Phosphohydroxypyruvate + L-Glutamate → 2-Oxoglutarate + O-Phospho-L-serine | cytosol | 2.6.1.52 | WP_093112743.1 | -
Phosphoserine phosphatase (L-serine) | H2O + O-Phospho-L-serine → Phosphate + L-Serine | cytosol | 3.1.3.3 | - | -
Glycine hydroxymethyltransferase, reversible | L-Serine + 5,6,7,8-Tetrahydrofolate ⇌ Glycine + H2O + 5,10-Methylenetetrahydrofolate | cytosol | 2.1.2.1 | WP_093112455.1 | -
Glycine C-acetyltransferase | Acetyl-CoA + Glycine ⇌ L-2-Amino-3-oxobutanoate + CoA | cytosol | 2.3.1.37 | WP_093111466.1 or WP_093111744.1 or WP_093112399.1 | -
L-serine deaminase | L-Serine → Ammonium + Pyruvate | cytosol | 4.3.1.19 | WP_093112601.1 | -
D-serine deaminase | D-Serine → Ammonium + Pyruvate | cytosol | 4.3.1.18 | WP_093112601.1 | -

Genes: WP_093111535.1, WP_093112455.1, WP_093111466.1, WP_093111744.1, WP_093112399.1, WP_093112459.1, WP_093110989.1, WP_093112744.1, WP_093113114.1, WP_093113135.1, WP_093112743.1, WP_093112601.1